Ligand: Pag.A09G000766.1.v3.1
Organism: Populus alba x Populus glandulosa

Receptors in cell-cell communication lists:
- Pag.A06G000913.1.v3.1: listed by PlantPhoneDB; from orthologs
- Pag.A06G000914.1.v3.1: listed by PlantPhoneDB; from orthologs